# Ether lipid metabolism - Beta vulgaris (sugar beet)
KEGG pathway bvg00565
Organism: Beta vulgaris (sugar beet) (Eukaryotes > Plants > Eudicots > Goosefoot family)
Genes are placed on KEGG's reference pathway by orthology. The organism may not use every step.
Class: Metabolism > Lipid metabolism

Reactions:
* O-1-Alk-1-enyl-2-acyl-sn-glycero-3-phosphoethanolamine => 1-(1-Alkenyl)-sn-glycero-3-phosphoethanolamine. O-1-Alk-1-enyl-2-acyl-sn-glycero-3-phosphoethanolamine + H2O <=> 1-(1-Alkenyl)-sn-glycero-3-phosphoethanolamine + Carboxylate (R07379, EC 3.1.1.4). Catalysed by secretory phospholipase A2: LOC104902369 (104902369); TAG lipase / steryl ester hydrolase / phospholipase A2 / LPA acyltransferase: 104889439.
* O-1-Alk-1-enyl-2-acyl-sn-glycero-3-phosphoethanolamine => 1-Alkenyl-2-acylglycerol. O-1-Alk-1-enyl-2-acyl-sn-glycero-3-phosphoethanolamine + H2O <=> 1-Alkenyl-2-acylglycerol + Ethanolamine phosphate (R07381, EC 3.1.4.3). Catalysed by phospholipase C: LOC104905185 (104905185), LOC104908025 (104908025), LOC104890086 (104890086), LOC104899970 (104899970), LOC104905184 (104905184).
* O-1-Alk-1-enyl-2-acyl-sn-glycero-3-phosphoethanolamine <=> 1-Alkenyl-2-acylglycerol. O-1-Alk-1-enyl-2-acyl-sn-glycero-3-phosphoethanolamine + CMP <=> 1-Alkenyl-2-acylglycerol + CDP-ethanolamine (R07384, EC 2.7.8.1). Catalysed by ethanolaminephosphotransferase: 104886705, 104901639.
* O-1-Alk-1-enyl-2-acyl-sn-glycero-3-phosphoethanolamine => 2-Acyl-1-(1-alkenyl)-sn-glycero-3-phosphate. O-1-Alk-1-enyl-2-acyl-sn-glycero-3-phosphoethanolamine + H2O <=> 2-Acyl-1-(1-alkenyl)-sn-glycero-3-phosphate + Ethanolamine (R07385, EC 3.1.4.4). Catalysed by phospholipase D1/2: 104905476, 104906514, 104902031, 104904566, 104908837, 104892362, 104890344, 104883871, 104897785, 104894174, 104900365; phospholipase D3/4: LOC104887764 (104887764).
* 1-Organyl-2-lyso-sn-glycero-3-phosphocholine => 2-Acetyl-1-alkyl-sn-glycero-3-phosphocholine. Acetyl-CoA + 1-Organyl-2-lyso-sn-glycero-3-phosphocholine <=> CoA + 2-Acetyl-1-alkyl-sn-glycero-3-phosphocholine (R03437, EC 2.3.1.67). Catalysed by lysophosphatidylcholine acyltransferase / lyso-PAF acetyltransferase: 104905469, 104898634; lysophospholipid acyltransferase: 104906445.
* 1-Organyl-2-lyso-sn-glycero-3-phosphocholine => 1-Radyl-2-acyl-sn-glycero-3-phosphocholine. Acyl-CoA + 1-Organyl-2-lyso-sn-glycero-3-phosphocholine <=> CoA + 1-Radyl-2-acyl-sn-glycero-3-phosphocholine (R03438, EC 2.3.1.23). Catalysed by lysophosphatidylcholine acyltransferase / lyso-PAF acetyltransferase: 104905469, 104898634.
* 1-Radyl-2-acyl-sn-glycero-3-phosphocholine => 1-Organyl-2-lyso-sn-glycero-3-phosphocholine. 1-Radyl-2-acyl-sn-glycero-3-phosphocholine + H2O <=> 1-Organyl-2-lyso-sn-glycero-3-phosphocholine + Carboxylate (R07387, EC 3.1.1.4). Catalysed by secretory phospholipase A2: LOC104902369; TAG lipase / steryl ester hydrolase / phospholipase A2 / LPA acyltransferase: 104889439.
* 1-Alkyl-2-acylglycerol => 1-Alkyl-2-acylglycerophosphoethanolamine. CDP-ethanolamine + 1-Alkyl-2-acylglycerol <=> CMP + 1-Alkyl-2-acylglycerophosphoethanolamine (R06364, EC 2.7.8.1). Catalysed by ethanolaminephosphotransferase: 104886705, 104901639.
